Clusters of the STRING functional association network
Organism: Dorea longicatena
Each line gives the genes, then the name.

panT, ecfT_1, ecfA2_1, ecfA1_1, bioY_1, bioY_2, hmpT, ecfT_3, ecfA2_2, ecfA1_3 -> ABC transporter, CbiO/EcfA subunit, and BioY family
panT, bioY_2, ecfT_3, ecfA2_2, ecfA1_3 -> ABC transporter, CbiO/EcfA subunit, and BioY family
ispF, dxr, ispD2, ispE, ispD1 -> Isopentenyl diphosphate metabolic process
CUN79222.1, CUN79256.1, CUN79299.1, ubiE, CUN79355.1 -> Mixed, incl. Alpha/Beta hydrolase fold, and Glycerophospholipid metabolism
argG, argC, ypeA, argJ, argB, argD_1, CUN39031.1, argH, CUN47435.1, CUN47460.1, tcyN, yxeN_1, tcyA_1, CUN47582.1, CUN47613.1, CUN47645.1, CUN47669.1, tcyA_2, tcyB, tcyC_1, artP, artQ, artM_1, argD_2, glnH, glnP, artM_2, tcyC_2, yxeM, yxeN_2 -> Amino acid transport, and Arginine biosynthetic process
argG, argC, ypeA, argJ, argB, argD_1, CUN39031.1, argH, tcyN, yxeN_1, tcyA_1, tcyA_2, tcyB, tcyC_1, artP, artQ, artM_1, argD_2, glnH, glnP, artM_2, tcyC_2, yxeM, yxeN_2 -> Arginine biosynthetic process, and Amino acid transport
tcyN, yxeN_1, tcyA_1, artP, artQ, artM_1, glnH, glnP, artM_2, tcyC_2, yxeM, yxeN_2 -> Ligand-gated channel activity, and Amino acid transport
tcyN, yxeN_1, tcyA_1, artP, artQ, artM_1 -> Mixed, incl. Ligand-gated channel activity, and Amino acid ABC transporter, permease protein, 3-TM domain
argG, argC, argJ, argB, argD_1, argH -> Arginine biosynthesis
CUN47435.1, CUN47460.1, CUN47582.1, CUN47613.1, CUN47645.1, CUN47669.1 -> Glutathione metabolic process, and UDP-N-acetylglucosamine metabolic process
cbiL, yusV, btuC, CUN70693.1, CUN70721.1, gltC_2, cbiC, cobQ_2, CUN70957.1, cobD, CUN71022.1, cobU_1, cobS, cobU_2, cobT, cobB_2, cobL, cbiH, CUN71274.1, cbiF, cbiD, nifH1_1, nifD, CUN82752.1, hypF, hypC, hypD, hypE, CUN82922.1, nifH1_2, CUN82986.1, bchB, gpmA, rhlB, uvrD, btuR, cbiK, CUN90839.1 -> Mixed, incl. Cobalamin metabolic process, and Oxidoreductase activity, acting on iron-sulfur proteins as donors
cbiL, yusV, btuC, CUN70693.1, CUN70721.1, cbiC, cobQ_2, cobD, CUN71022.1, cobU_1, cobS, cobU_2, cobT, cobB_2, cobL, cbiH, CUN71274.1, cbiF, cbiD, CUN82922.1, btuR, cbiK, CUN90839.1 -> Cobalamin metabolic process, and Tetrapyrrole binding
cbiL, cbiC, cobQ_2, cobD, CUN71022.1, cobU_1, cobS, cobU_2, cobT, cobB_2, cobL, cbiH, CUN71274.1, cbiF, cbiD, btuR, cbiK -> Cobalamin metabolic process
cbiL, cbiC, cobQ_2, cobD, cobL, cbiH, CUN71274.1, cbiF, cbiD, cbiK -> Cobalamin metabolic process
cobL, cbiH, CUN71274.1, cbiF, cbiD -> Tetrapyrrole methylase, and Cobalamin biosynthesis
cobU_1, cobS, cobU_2, cobT, cobB_2 -> Guanylyltransferase activity, and Cobalamin biosynthesis
yusV, btuC, CUN70693.1, CUN70721.1, CUN82922.1, CUN90839.1 -> Tetrapyrrole binding, and Acetolactate synthase/Transcription factor NikR, C-terminal
nifH1_1, nifD, CUN82752.1, hypF, hypC, hypD, hypE, nifH1_2, CUN82986.1, bchB, gpmA, rhlB, uvrD -> Oxidoreductase activity, acting on iron-sulfur proteins as donors, and ATPase complex
nifH1_1, nifD, CUN82752.1, nifH1_2, CUN82986.1, bchB -> Oxidoreductase activity, acting on iron-sulfur proteins as donors
yojM, CUN88674.1, cadA_1, ziaR_1, copA, ziaR_2, cadA_2, CUN92253.1, CUN92281.1, nfrA2, mntR, CUO17275.1, feoA, feoB_1, CUO17371.1, CUO17400.1, copZ, fur_2, CUO17491.1, actP, ktrB_2, ktrA_2, CUO17627.1, CUO17662.1, CUO18413.1, feoB_2 -> Mixed, incl. Heavy-metal-associated domain, and This entry represents the core domain of the ferrous iron (Fe2+) transport protein FeoA found in bacteria. This domain also occurs at the C-terminus in related proteins. The transporter Feo is composed of three proteins: FeoA a small, soluble ...
nfrA2, mntR, CUO17275.1, feoA, feoB_1, CUO17371.1, CUO17400.1, fur_2, CUO17491.1, actP, ktrB_2, ktrA_2, CUO17627.1, CUO17662.1, CUO18413.1, feoB_2 -> Mixed, incl. This entry represents the core domain of the ferrous iron (Fe2+) transport protein FeoA found in bacteria. This domain also occurs at the C-terminus in related proteins. The transporter Feo is composed of three proteins: FeoA a small, soluble ..., and Metal ion homeostasis
nfrA2, mntR, CUO17275.1, feoA, feoB_1, CUO17371.1, CUO17400.1, fur_2, CUO17491.1, actP, feoB_2 -> Mixed, incl. This entry represents the core domain of the ferrous iron (Fe2+) transport protein FeoA found in bacteria. This domain also occurs at the C-terminus in related proteins. The transporter Feo is composed of three proteins: FeoA a small, soluble ..., and Metal ion homeostasis
nfrA2, mntR, CUO17275.1, feoA, feoB_1, feoB_2 -> This entry represents the core domain of the ferrous iron (Fe2+) transport protein FeoA found in bacteria. This domain also occurs at the C-terminus in related proteins. The transporter Feo is composed of three proteins: FeoA a small, soluble ..., and Metal ion homeostasis
CUN42927.1, parE, gyrA_1, gyrA_2, gyrB, recF_2, ybcJ, dnaA, rnpA, yidD, CUO20001.1, mnmE_2, mnmG, rsmG -> Mixed, incl. DNA topoisomerase, type IIA-like domain superfamily, and K homology domain-like, alpha/beta
CUO17371.1, CUO17400.1, fur_2, CUO17491.1, actP -> Mixed, incl. Haloacid dehalogenase-like hydrolase, and Ferric-uptake regulator
ktrB_2, ktrA_2, CUO17627.1, CUO17662.1, CUO18413.1 -> Potassium ion transport, and Flavodoxin
yojM, CUN88674.1, cadA_1, ziaR_1, copA, copZ -> Heavy metal-associated domain, HMA, and Copper ion binding
rnpA, yidD, mnmE_2, mnmG, rsmG -> Mixed, incl. Protein carrier chaperone, and RNA (guanine-N7)-methylation
ydgH_1, mntH, pepP, CUN54954.1, mleN_1, CUN55005.1, CUN55058.1, ydgH_2, CUN55117.1, yvdT_1, rd, CUN76909.1, CUN80123.1, perR_1, rbr3A, norV -> Mixed, incl. Response to oxidative stress, and MMPL family
ydgH_1, mntH, pepP, CUN54954.1, mleN_1, CUN55005.1, CUN55058.1, ydgH_2, CUN55117.1, yvdT_1 -> Mixed, incl. MMPL family, and Na+/H+ antiporter family
mntH, pepP, CUN54954.1, mleN_1, CUN55005.1 -> Mixed, incl. Na+/H+ antiporter family, and Hydroxylamine reductase activity
ydgH_1, CUN55058.1, ydgH_2, CUN55117.1, yvdT_1 -> MMPL family, and Bile acid:sodium symporter
rd, CUN76909.1, perR_1, rbr3A, norV -> Rubredoxin-like domain, and Flavodoxin
CUN54684.1, CUN63165.1, CUN69101.1, CUN69131.1, CUN72225.1, CUN72234.1, CUN72251.1, yjaB_1, yjaB_2, yjiA_1, immR_4, CUN92119.1, yebN_1, immR_5, CUN94674.1, recD, CUO26745.1, yjiA_2, hppA1, CUO29856.1, yebN_2, dhaS, CUO37678.1 -> Mixed, incl. CobW/HypB/UreG, nucleotide-binding domain, and Manganese ion transport
CUN54684.1, CUN63165.1, CUN72225.1, CUN72234.1, CUN72251.1, yjaB_1, yjaB_2, yjiA_1, yebN_1, immR_5, CUN94674.1, recD, CUO26745.1, yjiA_2, hppA1, CUO29856.1, yebN_2, dhaS -> Mixed, incl. CobW/HypB/UreG, nucleotide-binding domain, and Manganese ion transport
CUN54684.1, CUN63165.1, yjiA_1, yebN_1, immR_5, CUN94674.1, CUO26745.1, yjiA_2, hppA1, CUO29856.1, yebN_2, dhaS -> Mixed, incl. CobW/HypB/UreG, nucleotide-binding domain, and Manganese ion transport
CUN54684.1, CUN63165.1, yjiA_1, CUO26745.1, yjiA_2, CUO29856.1 -> CobW/HypB/UreG, nucleotide-binding domain, and IMP cyclohydrolase activity
yebN_1, immR_5, CUN94674.1, yebN_2, dhaS -> Manganese ion transport, and DNA-binding HTH domain, TetR-type
CUN72225.1, CUN72234.1, CUN72251.1, yjaB_1, yjaB_2, recD -> Mixed, incl. Acetyltransferase (GNAT) domain, and Putative restriction endonuclease
CUN69101.1, CUN69131.1, immR_4, CUN92119.1, CUO37678.1 -> Mixed, incl. Metallo-beta-lactamase superfamily, and Cro/C1-type helix-turn-helix domain
